Organism: Arenimonas malthae CC-JY-1. Proteins placed by automatic annotation (unreviewed entries).

Sub-pathway: GDP-alpha-D-mannose from alpha-D-mannose 1-phosphate (GTP route)
Step 1 of 1: mannose-1-phosphate guanylyltransferase (EC 2.7.7.13). Genes: N790_08135 (A0A091BR18)
  alpha-D-mannose 1-phosphate + GTP + H(+) = GDP-alpha-D-mannose + diphosphate [RHEA:15229]

Pathway: GDP-alpha-D-mannose biosynthesis (nucleotide-sugar biosynthesis) in Arenimonas malthae CC-JY-1.
